MapMan bin: Phytohormone action > jasmonic acid > conjugation and degradation > jasmonoyl-amino acid carboxylase
Species: Erigeron canadensis
Database: MapMan bin assignment (PLAZA 5.0)
Identifier: 11.7.3.3
Parent bin: Phytohormone action > jasmonic acid > conjugation and degradation

Genes assigned to this bin (2):
- ECA233G2992
- ECA248G2081
